Phosphatidylinositol phosphate biosynthesis in Streptomyces cinnamoneus

Class: Phospholipid metabolism. Proteins placed by automatic annotation (unreviewed entries).

Member. Genes: BLA24_02935 (A0A2G1XPW9)
  1,2-di-(9Z-octadecenoyl)-sn-glycero-3-cytidine-5'-diphosphate + 1D-myo-inositol 3-phosphate = 1,2-di-(9Z-octadecenoyl)-sn-glycero-3-phospho-(1D-myo-inositol-3-phosphate) + CMP + H(+) [RHEA:61216]
  a CDP-1,2-diacyl-sn-glycerol + 1D-myo-inositol 3-phosphate = a 1,2-diacyl-sn-glycero-3-phospho-(1D-myo-inositol-3-phosphate) + CMP + H(+) [RHEA:60504]
